Methylglyoxal Metabolism in Mesorhizobium ciceri biovar biserrulae WSM1271
Subsystem of EMBL GEMs Mesorhizobium ciceri biovar biserrulae WSM1271, a genome-scale metabolic model of Mesorhizobium ciceri biovar biserrulae WSM1271. It holds 4 reactions and 7 genes.
The model file names no subsystems; reactions are grouped by the subsystem or pathway that their identifiers have in BiGG, VMH, KEGG or MetaCyc, so a group may be only a fragment of its pathway.

1. Methylglyoxal synthase, EC 4.2.3.3
   Dihydroxyacetone phosphate => Methylglyoxal + Phosphate  (cytosol)
   Genes: YP_004134307.1 (can also be spontaneous)

2. Aldose reductase (methylglyoxal), EC 1.1.1.-
   H+ + Methylglyoxal + NADPH => Acetol + NADP+  (cytosol)
   Genes: YP_004139407.1 or YP_004140905.1 or YP_004142080.1

3. Lactoylglutathione lyase, EC 4.4.1.5
   Reduced glutathione + Methylglyoxal => (R)-S-Lactoylglutathione  (cytosol)
   Genes: YP_004139877.1 or YP_004142698.1

4. Hydroxyacylglutathione hydrolase, EC 3.1.2.6
   H2O + (R)-S-Lactoylglutathione => Reduced glutathione + H+ + D-Lactate  (cytosol)
   Genes: YP_004140611.1